A KEGG organism pathway
Organism: Cucumis sativus (cucumber) (Eukaryotes > Plants > Eudicots > Cucumber family)
Projected from a reference pathway through KEGG orthologs, so not all of it need apply to this organism.

Genes:
- 101212518: DNA polymerase I B, chloroplastic/mitochondrial [K02335; EC 2.7.7.7]
- 101209538: RING-box protein 1a [K03868; EC 2.3.2.32]
- 101209687: RING-box protein 1a [K03868; EC 2.3.2.32]
- 101203512: cullin-4 [K10609]
- 101208613: DNA damage-binding protein 1 [K10610]
- 101212319: protein DAMAGED DNA-BINDING 2 [K10140]
- 101208462: DNA repair protein RAD4 isoform X2 [K10838]
- 101216636: ubiquitin receptor RAD23b [K10839]
- 101220491: ubiquitin receptor RAD23d [K10839]
- 101221403: ubiquitin receptor RAD23b [K10839]
- 101209203: WD repeat-containing protein ATCSA-1 isoform X2 [K10570]
- 101222280: protein CHROMATIN REMODELING 8 isoform X1 [K10841]
- 101209611: UV-stimulated scaffold protein A homolog [K23720]
- 101220606: DNA-directed RNA polymerase II subunit 1 [K03006; EC 2.7.7.6]
- 101205163: DNA-directed RNA polymerase II subunit RPB2 isoform X1 [K03010; EC 2.7.7.6]
- 101218763: DNA-directed RNA polymerases II, IV and V subunit 3 [K03011]
- 101213105: DNA-directed RNA polymerase II subunit 4 [K03012]
- 101213971: DNA-directed RNA polymerases IV and V subunit 4 isoform X1 [K03012]
- 101216069: DNA-directed RNA polymerase II subunit 4 [K03012]
- 101217931: DNA-directed RNA polymerases II and IV subunit 5A [K03013]
- 101219172: DNA-directed RNA polymerases II and IV subunit 5A [K03013]
- 101219658: DNA-directed RNA polymerases II and IV subunit 5A [K03013]
- 101222454: DNA-directed RNA polymerase V subunit 5A [K03013]
- 101209100: DNA-directed RNA polymerases II, IV and V subunit 6A [K03014]
- 101219320: DNA-directed RNA polymerases II, IV and V subunit 6A [K03014]
- 101221800: DNA-directed RNA polymerase II subunit RPB7 isoform X1 [K03015]
- 101207932: DNA-directed RNA polymerases II, IV and V subunit 8B isoform X1 [K03016]
- 101220087: DNA-directed RNA polymerases II and V subunit 8A [K03016]
- 116401612: DNA-directed RNA polymerases II, IV and V subunit 8B-like isoform X1 [K03016]
- 101211228: DNA-directed RNA polymerases II, IV and V subunit 9A [K03017]
- 101206603: DNA-directed RNA polymerases I, II, and III subunit RPABC5 [K03007]
- 101211391: DNA-directed RNA polymerase subunit 10-like protein [K03007]
- 101208535: DNA-directed RNA polymerases II, IV and V subunit 11 isoform X3 [K03008]
- 101216683: DNA-directed RNA polymerases II, IV and V subunit 11 isoform X1 [K03008]
- 101217645: cyclin-dependent kinase D-3 [K02202; EC 2.7.11.22, 2.7.11.23]
- 101207027: uncharacterized protein LOC101207027 [K10842]
- 101220754: cyclin-H1-1 isoform X1 [K06634]
- 101215293: general transcription and DNA repair factor IIH helicase subunit XPB1 [K10843; EC 5.6.2.4]
- 101205132: general transcription and DNA repair factor IIH helicase subunit XPD [K10844; EC 5.6.2.3]
- 101204877: general transcription and DNA repair factor IIH subunit TFB5 [K10845]
- 101203811: general transcription and DNA repair factor IIH subunit TFB1-1 isoform X2 [K03141]
- 101212151: general transcription factor IIH subunit 2 [K03142]
- 101212755: general transcription and DNA repair factor IIH subunit TFB4 [K03143]
- 101206831: general transcription and DNA repair factor IIH subunit TFB2 isoform X1 [K03144]
- 101216163: DNA repair protein UVH3 isoform X1 [K10846]
- 101207583: replication protein A 70 kDa DNA-binding subunit A [K07466]
- 101208545: replication protein A 70 kDa DNA-binding subunit B [K07466]
- 101211358: replication protein A 70 kDa DNA-binding subunit A [K07466]
- 101219981: replication protein A 32 kDa subunit B [K10739]
- 101220176: replication protein A 32 kDa subunit A [K10739]
- 101203835: replication protein A 14 kDa subunit B [K10740]
- 101205315: replication protein A 14 kDa subunit B [K10740]
- 101210951: DNA repair endonuclease UVH1 [K10848; EC 3.1.-.-]
- 101213096: DNA excision repair protein ERCC-1 isoform X1 [K10849]
- 101219332: DNA polymerase delta catalytic subunit [K02327; EC 2.7.7.7]
- 101221438: DNA polymerase delta small subunit [K02328]
- 101202933: uncharacterized protein LOC101202933 [K03504]
- 101209940: uncharacterized protein LOC101209940 [K03505]
- 101208568: DNA polymerase epsilon catalytic subunit A isoform X1 [K02324; EC 2.7.7.7]
- 101207444: DNA polymerase epsilon subunit B [K02325; EC 2.7.7.7]
- 101218845: DNA polymerase epsilon subunit D [K02326; EC 2.7.7.7]
- 101208473: proliferating cell nuclear antigen [K04802]
- 101213310: proliferating cell nuclear antigen [K04802]
- 101204361: replication factor C subunit 1 [K10754]
- 101208984: replication factor C subunit 2 [K10755]
- 101221224: replication factor C subunit 4 [K10755]
- 101217230: replication factor C subunit 3 [K10756]
- 101218071: uncharacterized protein LOC101218071 isoform X1 [K10756]
- 101221072: replication factor C subunit 3 [K10756]
- 105434823: replication factor C subunit 3 [K10756]
- 101213447: DNA ligase 1 [K10747; EC 6.5.1.1, 6.5.1.6, 6.5.1.7]

This pathway is Nucleotide excision repair - Cucumis sativus (cucumber).
KEGG pathway csv03420
Class: Genetic Information Processing > Replication and repair
